Pathway: Carbon fixation pathways in prokaryotes - Phreatobacter stygius
KEGG pathway pstg00720
Organism: Phreatobacter stygius (Prokaryotes > Bacteria > Alphaproteobacteria > Phreatobacter)
Genes are placed on KEGG's reference pathway by orthology. The organism may not use every step.
Class: Metabolism > Energy metabolism

[Reductive citrate cycle (Arnon-Buchanan cycle) (module M00173, partly present)]
Step 1: Acetyl-CoA => Pyruvate. 2 Reduced ferredoxin + Acetyl-CoA + CO2 + 2 H+ <=> 2 Oxidized ferredoxin + Pyruvate + CoA (R01196, EC 1.2.7.11). Catalysed by 2-oxoglutarate/2-oxoacid ferredoxin oxidoreductase subunit alpha: E8M01_18390; 2-oxoglutarate/2-oxoacid ferredoxin oxidoreductase subunit beta: E8M01_18395.
Step 2: Pyruvate => Phosphoenolpyruvate. ATP + Pyruvate + Orthophosphate <=> AMP + Phosphoenolpyruvate + Diphosphate (R00206, EC 2.7.9.1). Catalysed by pyruvate, orthophosphate dikinase: E8M01_12580.
Step 3: Phosphoenolpyruvate => Oxaloacetate. Orthophosphate + Oxaloacetate <=> H2O + Phosphoenolpyruvate + CO2 (R00345, EC 4.1.1.31). Catalysed by phosphoenolpyruvate carboxylase: E8M01_26280.
Step 4: Oxaloacetate => (S)-Malate. (S)-Malate + NAD+ <=> Oxaloacetate + NADH + H+ (R00342, EC 1.1.1.37). Catalysed by malate dehydrogenase: mdh (E8M01_19060).
Step 5: (S)-Malate <=> Fumarate. (S)-Malate <=> Fumarate + H2O (R01082, EC 4.2.1.2). Catalysed by fumarate hydratase, class I: E8M01_01180; fumarate hydratase subunit alpha: E8M01_30365; fumarate hydratase subunit beta: E8M01_30360; fumarate hydratase, class II: fumC (E8M01_20085).
Step 6: Fumarate <=> Succinate. Quinone + Succinate <=> Hydroquinone + Fumarate (R02164, EC 1.3.5.1). Catalysed by succinate dehydrogenase flavoprotein subunit: E8M01_19095; succinate dehydrogenase iron-sulfur subunit: E8M01_17180; succinate dehydrogenase cytochrome b subunit: sdhC (E8M01_19085); succinate dehydrogenase membrane anchor subunit: sdhD (E8M01_19090).
Step 7: Succinate => Succinyl-CoA. ATP + Succinate + CoA <=> ADP + Orthophosphate + Succinyl-CoA (R00405, EC 6.2.1.5). Catalysed by succinyl-CoA synthetase alpha subunit: sucD (E8M01_11795), sucD (E8M01_11840), sucD (E8M01_19045); succinyl-CoA synthetase beta subunit: sucC (E8M01_11790), sucC (E8M01_11845).
Step 8: Succinyl-CoA => 2-Oxoglutarate. 2 Reduced ferredoxin + Succinyl-CoA + CO2 + 2 H+ <=> 2 Oxidized ferredoxin + 2-Oxoglutarate + CoA (R01197, EC 1.2.7.11, 1.2.7.3). Catalysed by 2-oxoglutarate/2-oxoacid ferredoxin oxidoreductase subunit alpha: E8M01_18390; 2-oxoglutarate/2-oxoacid ferredoxin oxidoreductase subunit beta: E8M01_18395.
Step 9: 2-Oxoglutarate => Isocitrate. Isocitrate + NADP+ <=> 2-Oxoglutarate + CO2 + NADPH + H+ (R00267, EC 1.1.1.42). Catalysed by isocitrate dehydrogenase: E8M01_00710.
Step 10: Isocitrate => cis-Aconitate. Isocitrate <=> cis-Aconitate + H2O (R01900, EC 4.2.1.3). Catalysed by aconitate hydratase: acnA (E8M01_10435).
Step 11: cis-Aconitate => Citrate. Citrate <=> cis-Aconitate + H2O (R01325, EC 4.2.1.3). Catalysed by aconitate hydratase: acnA.
Step 12: Citrate => (3S)-Citryl-CoA. Reaction R01322. No gene is listed for this step.
Step 13: (3S)-Citryl-CoA => Oxaloacetate + Acetyl-CoA. Reaction R00354. No gene is listed for this step.

[3-Hydroxypropionate bi-cycle (module M00376, partly present)]
Step 1: Acetyl-CoA => Malonyl-CoA. ATP + Acetyl-CoA + HCO3- <=> ADP + Orthophosphate + Malonyl-CoA (R00742, EC 6.4.1.2). Catalysed by acetyl-CoA carboxylase, biotin carboxylase subunit: accC (E8M01_33090); acetyl-CoA carboxylase carboxyl transferase subunit alpha: E8M01_10735; acetyl-CoA carboxylase carboxyl transferase subunit beta: E8M01_21880; acetyl-CoA carboxylase biotin carboxyl carrier protein: accB (E8M01_33085).
Step 2: Malonyl-CoA => 3-Oxopropanoate. Reaction R00740. No gene is listed for this step.
Step 3: 3-Oxopropanoate => 3-Hydroxypropanoate. Reaction R09289. No gene is listed for this step.
Step 4: 3-Hydroxypropanoate => 3-Hydroxypropionyl-CoA. Reaction R09286. No gene is listed for this step.
Step 5: 3-Hydroxypropionyl-CoA => Propenoyl-CoA. Reaction R03045. No gene is listed for this step.
Step 6: Propenoyl-CoA => Propanoyl-CoA. Reaction R00919. No gene is listed for this step.
Step 7: Propanoyl-CoA => (S)-Methylmalonyl-CoA. Reaction R01859. No gene is listed for this step.
Step 8: (S)-Methylmalonyl-CoA => (R)-Methylmalonyl-CoA. (R)-Methylmalonyl-CoA <=> (S)-Methylmalonyl-CoA (R02765, EC 5.1.99.1). Catalysed by methylmalonyl-CoA/ethylmalonyl-CoA epimerase: mce (E8M01_32960).
Step 9: (R)-Methylmalonyl-CoA <=> Succinyl-CoA (R00833, EC 5.4.99.2). Catalysed by methylmalonyl-CoA mutase: E8M01_21025, scpA (E8M01_21030).
Step 10: Succinyl-CoA => Succinate. Reaction R00406. No gene is listed for this step.
Step 11: Succinate <=> Fumarate. Reaction R02164 (E8M01_19095, E8M01_17180, sdhC, sdhD), as in step 6 of module M00173.
Step 12: Fumarate <=> (S)-Malate. Reaction R01082 (E8M01_01180, E8M01_30365, E8M01_30360, fumC), as in step 5 of module M00173.
Step 13: (S)-Malate => L-Malyl-CoA. Reaction R00406. No gene is listed for this step.
Step 14: L-Malyl-CoA <=> Acetyl-CoA + Glyoxylate (R00473, EC 4.1.3.24). Catalysed by malyl-CoA/(S)-citramalyl-CoA lyase: E8M01_31685.
Step 15: From the product of step 6: Propanoyl-CoA => L-erythro-3-Methylmalyl-CoA. Propanoyl-CoA + Glyoxylate <=> L-erythro-3-Methylmalyl-CoA (R00934, EC 4.1.3.24). Catalysed by malyl-CoA/(S)-citramalyl-CoA lyase: E8M01_31685.
Step 16: L-erythro-3-Methylmalyl-CoA => 2-Methylfumaryl-CoA. L-erythro-3-Methylmalyl-CoA <=> 2-Methylfumaryl-CoA + H2O (R05076, EC 4.2.1.148). Catalysed by 2-methylfumaryl-CoA hydratase: E8M01_18925.
Step 17: 2-Methylfumaryl-CoA => 3-Methylfumaryl-CoA. Reaction R09283. No gene is listed for this step.
Step 18: 3-Methylfumaryl-CoA => (3S)-Citramalyl-CoA. 3-Methylfumaryl-CoA + H2O <=> (3S)-Citramalyl-CoA (R09282, EC 4.2.1.153). Catalysed by 3-methylfumaryl-CoA hydratase: E8M01_03170.
Step 19: (3S)-Citramalyl-CoA <=> Acetyl-CoA + Pyruvate (R00237, EC 4.1.3.25). Catalysed by malyl-CoA/(S)-citramalyl-CoA lyase: E8M01_31685.

[Dicarboxylate-hydroxybutyrate cycle (module M00374, partly present)]
Step 1: Acetyl-CoA => Pyruvate. Reaction R01196 (E8M01_18390, E8M01_18395), as in step 1 of module M00173.
Step 2: Pyruvate => Phosphoenolpyruvate. Reaction R00199. No gene is listed for this step.
Step 3: Phosphoenolpyruvate => Oxaloacetate. Reaction R00345 (E8M01_26280), as in step 3 of module M00173.
Step 4: Oxaloacetate => (S)-Malate. Reaction R00342 (mdh), as in step 4 of module M00173.
Step 5: (S)-Malate <=> Fumarate. Reaction R01082 (E8M01_01180, E8M01_30365, E8M01_30360, fumC), as in step 5 of module M00173.
Step 6: Fumarate <=> Succinate. Reaction R02164 (E8M01_19095, E8M01_17180, sdhC, sdhD), as in step 6 of module M00173.
Step 7: Succinate => Succinyl-CoA. Reaction R00405 (sucD, sucC), as in step 7 of module M00173.
Step 8: Succinyl-CoA => Succinate semialdehyde. Reaction R09280. No gene is listed for this step.
Step 9: Succinate semialdehyde => 4-Hydroxybutanoic acid. Reaction R09281. No gene is listed for this step.
Step 10: 4-Hydroxybutanoic acid => 4-Hydroxybutyryl-CoA. Reaction R09279. No gene is listed for this step.
Step 11: 4-Hydroxybutyryl-CoA => Crotonoyl-CoA. 4-Hydroxybutyryl-CoA <=> Crotonoyl-CoA + H2O (R10782, EC 4.2.1.120). Catalysed by 4-hydroxybutyryl-CoA dehydratase / vinylacetyl-CoA-Delta-isomerase: E8M01_28340.
Step 12: Crotonoyl-CoA => (S)-3-Hydroxybutanoyl-CoA. Reaction R03026. No gene is listed for this step.
Step 13: (S)-3-Hydroxybutanoyl-CoA => Acetoacetyl-CoA. Reaction R01975. No gene is listed for this step.
Step 14: Acetoacetyl-CoA => Acetyl-CoA. 2 Acetyl-CoA <=> CoA + Acetoacetyl-CoA (R00238, EC 2.3.1.9). Catalysed by acetyl-CoA C-acetyltransferase: E8M01_03175, E8M01_06420, E8M01_10520, E8M01_11670, E8M01_13650, E8M01_15090, E8M01_15375, E8M01_22690, E8M01_27415.

[Further reactions]
Formate + Tetrahydrofolate => 10-Formyltetrahydrofolate. Tetrahydrofolate + Formate + ATP <=> ADP + Orthophosphate + 10-Formyltetrahydrofolate (R00943, EC 6.3.4.3). Catalysed by formate--tetrahydrofolate ligase: E8M01_16745.
10-Formyltetrahydrofolate => 5,10-Methenyltetrahydrofolate. 5,10-Methenyltetrahydrofolate + H2O <=> 10-Formyltetrahydrofolate + H+ (R01655, EC 3.5.4.9). Catalysed by methylenetetrahydrofolate dehydrogenase (NADP+) / methenyltetrahydrofolate cyclohydrolase: folD (E8M01_16170).
5,10-Methenyltetrahydrofolate => 5,10-Methylenetetrahydrofolate. 5,10-Methylenetetrahydrofolate + NADP+ <=> 5,10-Methenyltetrahydrofolate + NADPH (R01220, EC 1.5.1.5). Catalysed by methylenetetrahydrofolate dehydrogenase (NADP+) / methenyltetrahydrofolate cyclohydrolase: folD.
5,10-Methylenetetrahydrofolate => 5-Methyltetrahydrofolate. 5-Methyltetrahydrofolate + NAD+ <=> 5,10-Methylenetetrahydrofolate + NADH + H+ (R07168, EC 1.5.1.54). Catalysed by methylenetetrahydrofolate reductase (NADH): metF (E8M01_02825).
Acetate => Acetyl-CoA. ATP + Acetate + CoA <=> AMP + Diphosphate + Acetyl-CoA (R00235, EC 6.2.1.1). Catalysed by acetyl-CoA synthetase: E8M01_09080, acs (E8M01_12145).
